Organism: Macaca mulatta

Receptors in cell-cell communication lists:
- CCR1 (C-C chemokine receptor type 1): listed by ConnectomeDB2025; inferred from the human pair; PMID 10660125, 12381680, 9558365, 9886417

Ligand: CCL23
Protein name: C-C motif chemokine 23